Organism: Aegilops tauschii
Source: MapMan bin assignment (PLAZA 5.0)

Genes assigned to this bin (12):
AET4Gv20269300, AET5Gv21208900, AET5Gv20365100, AET3Gv20418000, AET3Gv20416400, AET5Gv21207600, AET4Gv20198800, AET4Gv20269800, AET3Gv20430800, AET5Gv20365500, AET4Gv20136900, AET4Gv20774800

MapMan bin: Solute transport > carrier-mediated transport > MFS superfamily > DHA-1 family > metal chelator transporter (ZIF/TOM)
Identifier: 24.2.2.2.1
Parent bin: Solute transport > carrier-mediated transport > MFS superfamily > DHA-1 family
